Organism: Nitrosomonas ureae. Proteins placed by automatic annotation (unreviewed entries).

Member: glycine hydroxymethyltransferase (EC 2.1.2.1). Genes: glyA (SAMN05216406_10579, A0A1H2DST4)
  (6R)-5,10-methylene-5,6,7,8-tetrahydrofolate + glycine + H2O = (6S)-5,6,7,8-tetrahydrofolate + L-serine [RHEA:15481]
Member: methylenetetrahydrofolate reductase (NADH) (EC 1.5.1.54); methylenetetrahydrofolate reductase [NAD(P)H] (EC 1.5.1.20). Genes: SAMN05216406_11018 (A0A0S3ALH5)
  (6S)-5-methyl-5,6,7,8-tetrahydrofolate + NAD(+) = (6R)-5,10-methylene-5,6,7,8-tetrahydrofolate + NADH + H(+) [RHEA:19821]
Member: methylenetetrahydrofolate dehydrogenase (NADP(+)) (EC 1.5.1.5); methenyltetrahydrofolate cyclohydrolase (EC 3.5.4.9). Genes: folD (SAMN05216406_11016, A0A0S3ALZ1)
  (6R)-5,10-methylene-5,6,7,8-tetrahydrofolate + NADP(+) = (6R)-5,10-methenyltetrahydrofolate + NADPH [RHEA:22812]
  (6R)-5,10-methenyltetrahydrofolate + H2O = (6R)-10-formyltetrahydrofolate + H(+) [RHEA:23700]

Pathway: tetrahydrofolate interconversion (one-carbon metabolism) in Nitrosomonas ureae.
